Unassigned in Kluyvera georgiana ATCC 51603
Subsystem of AGORA2 Kluyvera georgiana ATCC 51603, a genome-scale metabolic model of Kluyvera georgiana ATCC 51603, version 2.01. It holds 6 reactions and 7 genes.
Reactions are grouped by the subsystem they have in other AGORA2 strains.

1. Oxaloacetate Decarboxylase, EC 1.1.1.38, 1.1.1.40, 4.1.1.-, 4.1.1.3
   H+ + Oxaloacetate -> CO2 + Pyruvate  (cytoplasm)
   Genes: M989_RS17260 or M989_RS17255 or M989_RS17250

2. Propanoate:CoA ligase (AMP-forming) irreversible
   ATP + H+ + Propionate -> Propinol adenylate + Diphosphate  (cytoplasm)
   Genes: M989_RS15140

3. Propinol Adenylate:Coa Ligase (AMP-Forming) Ec:6.2.1.17 Ec:6.2.1.1
   Propinol adenylate + CoA <-> AMP + H+ + Propanoyl-CoA  (cytoplasm)
   Genes: M989_RS15140

4. ATP:(R)-Glycerate 3-Phosphotransferase Ec:2.7.1.31
   ATP + D-glycerate -> 3-Phospho-D-glycerate + ADP + H+  (cytoplasm)
   Genes: M989_RS05340 or M989_RS03540

5. Isocitrate:NADP+ Oxidoreductase (Decarboxylating) Ec:1.1.1.42
   Isocitrate + NADP+ <-> oxalatosuccinate(3-) + H+ + NADPH  (cytoplasm)
   Genes: M989_RS14075

6. Oxalosuccinate:NADP+ Oxidoreductase (Decarboxylating) Ec:1.1.1.42
   oxalatosuccinate(3-) + H+ -> 2-Oxoglutarate + CO2  (cytoplasm)
   Genes: M989_RS14075

Genes: M989_RS17260, M989_RS17255, M989_RS17250, M989_RS14075, M989_RS15140, M989_RS05340, M989_RS03540